Glutathione biosynthesis in Jaminaea rosea

Class: Sulfur metabolism. Proteins placed by automatic annotation (unreviewed entries).

Sub-pathway: glutathione from L-cysteine and L-glutamate
Step 1 of 2: glutamate--cysteine ligase (EC 6.3.2.2). Genes: BDZ90DRAFT_232379 (A0A316UQ36)
  L-cysteine + L-glutamate + ATP = gamma-L-glutamyl-L-cysteine + ADP + phosphate + H(+) [RHEA:13285]

Not placed at a step:
Other members. Genes: BDZ90DRAFT_234116 (A0A316UJ70)
